Pathway: Aminobenzoate degradation - Sporomusa acidovorans
KEGG pathway sacv00627
Organism: Sporomusa acidovorans (Prokaryotes > Bacteria > other Bacillota > Sporomusa)
Projected from a reference pathway through KEGG orthologs, so not all of it need apply to this organism.
Only part of this genome's gene assignments is listed here.
Class: Metabolism > Xenobiotics biodegradation and metabolism

## Reactions
  Phenol => 4-Hydroxybenzoate. 4-Hydroxybenzoate <=> Phenol + CO2 (R01238, EC 4.1.1.61). Catalysed by flavin prenyltransferase: ecdB (SPACI_045470).
  1,2,3-Trihydroxybenzene <=> Phloroglucinol (R04297, EC 5.4.4.9). Catalysed by pyrogallol-phloroglucinol isomerase large subunit: athL_4 (SPACI_055850); pyrogallol-phloroglucinol isomerase small subunit: bthL_4 (SPACI_055860).
  3-Hydroxy-5-oxohexanoate => 3-Hydroxy-5-oxohexanoyl-CoA. 3-Hydroxy-5-oxohexanoate + Acetyl-CoA <=> 3-Hydroxy-5-oxohexanoyl-CoA + Acetate (R07832, EC 2.8.3.8). Catalysed by acetate CoA/acetoacetate CoA-transferase alpha subunit: atoD (SPACI_048390); acetate CoA/acetoacetate CoA-transferase beta subunit: ctfB (SPACI_048380).
